Redox homeostasis > controlled reactive oxygen generation > NADPH-oxidase (Rboh)
Populus trichocarpa, MapMan bin assignment (PLAZA 5.0)

Identifier: 10.1.1
Parent bin: Redox homeostasis > controlled reactive oxygen generation

Genes assigned to this bin (10):
- LOC18094446 (respiratory burst oxidase homolog protein A)
- LOC18097047 (respiratory burst oxidase homolog protein A)
- LOC18098678 (respiratory burst oxidase homolog protein B)
- LOC18100289 (respiratory burst oxidase homolog protein E)
- LOC7456670 (respiratory burst oxidase homolog protein C)
- LOC7466880 (respiratory burst oxidase homolog protein D)
- LOC7468044 (putative respiratory burst oxidase homolog protein H)
- LOC7484354 (respiratory burst oxidase homolog protein C)
- LOC7487456 (putative respiratory burst oxidase homolog protein H)
- LOC7496513 (respiratory burst oxidase homolog protein D)
